mangrove triterpenoid biosynthesis in Chlorella ohadii
Subsystem of Chlorella Ohadii GEM (fayazsoleymani/c_ohadii_GEM), a genome-scale metabolic model of Chlorella ohadii. It holds 4 reactions and 1 gene.
The model file names no subsystems; reactions are grouped by the subsystem or pathway that their identifiers have in BiGG, VMH, KEGG or MetaCyc, so a group may be only a fragment of its pathway.

reaction | equation | compartment | EC | gene rule | PMID
cycloartenol synthase | (3S)-2,3-epoxy-2,3-dihydrosqualene [endoplasmicReticulum] + 0.000272257 prot_KAI7842955.1 [0] => cycloartenol [endoplasmicReticulum] | several | 5.4.99.8 | KAI7837939.1 | -
lupeol synthase | (3S)-2,3-epoxy-2,3-dihydrosqualene [endoplasmicReticulum] + 0.000345467 prot_KAI7845082.1 [0] => lupeol [endoplasmicReticulum] | several | 5.4.99.41 | KAI7837939.1 | -
beta-amyrin synthase | (3S)-2,3-epoxy-2,3-dihydrosqualene [endoplasmicReticulum] + 0.000280483 prot_KAI7845082.1 [0] => beta-amyrin [endoplasmicReticulum] | several | 5.4.99.39 | KAI7837939.1 | -
alpha-amyrin synthase | (3S)-2,3-epoxy-2,3-dihydrosqualene [endoplasmicReticulum] + 0.000272257 prot_KAI7845082.1 [0] => alpha-amyrin [endoplasmicReticulum] | several | 5.4.99.40 | KAI7837939.1 | -